Organism: Oceanodroma tethys. Proteins placed by automatic annotation (unreviewed entries).

Sub-pathway: glutaryl-CoA from L-lysine
Step 1 of 6: saccharopine dehydrogenase (NADP(+), L-lysine-forming) (EC 1.5.1.8); saccharopine dehydrogenase (NAD(+), L-glutamate-forming) (EC 1.5.1.9). Genes: Aass (HYDTET_R00268, A0A7K9LZP4)
  L-saccharopine + NADP(+) + H2O = L-lysine + 2-oxoglutarate + NADPH + H(+) [RHEA:19373]
  L-saccharopine + NAD(+) + H2O = (S)-2-amino-6-oxohexanoate + L-glutamate + NADH + H(+) [RHEA:24520]

Not placed at a step:
Other members. Genes: Dlst (HYDTET_R04694, A0A7K9LXM0)

Pathway: L-lysine degradation via saccharopine pathway (amino-acid degradation) in Oceanodroma tethys.
